Organism: Macaca mulatta

Receptors in cell-cell communication lists:
PLA2R1: listed by ConnectomeDB2025; inferred from the human pair; PMID 10922494

Ligand: PLA2G1B